CDP-diacylglycerol biosynthesis I

Organism: Sphagnum fallax
Source: SfallaxCyc enzyme list, placed on PMN pathways by enzyme name (computationally predicted pathway/genome database)

Reaction steps:
1. glycerone phosphate + NAD(P)H + H+ => sn-glycerol 3-phosphate + NAD(P)+ (EC 1.1.1.94; GLYC3PDEHYDROGBIOSYN-RXN)
   no enzyme is linked to this step in the database
2. an acyl-CoA + sn-glycerol 3-phosphate => a 2-lysophosphatidate + coenzyme A (EC 2.3.1.15; RXN-1381)
   enzyme: acyl-CoA:sn-glycerol-3-phosphate 1-O-acyltransferase, encoded by Sphfalx01G060300, Sphfalx15G077800, Sphfalx01G190300, Sphfalx02G056400, Sphfalx02G130400, Sphfalx03G091100, Sphfalx11G007600, Sphfalx11G007700, Sphfalx11G029900, Sphfalx11G030600, Sphfalx19G006600, Sphfalx05G028400
3. an acyl-CoA + a 2-lysophosphatidate => a phosphatidate + coenzyme A (EC 2.3.1.51; RXN-1623)
   enzyme: acyl-CoA:1-acyl-sn-glycerol-3-phosphate 2-O-acyltransferase, encoded by Sphfalx14G050300, Sphfalx15G023100, Sphfalx16G045200, Sphfalx10G082300, Sphfalx04G063400, Sphfalx04G114500, Sphfalx04G138900, Sphfalx19G057200
4. CTP + a phosphatidate + H+ => a CDP-diacylglycerol + diphosphate (EC 2.7.7.41; CDPDIGLYSYN-RXN)
   enzyme: CTP:phosphatidate cytidyltransferase, encoded by Sphfalx06G071400, Sphfalx14G084800, Sphfalx18G093500, Sphfalx12G084300

Genes (24): Sphfalx01G060300, Sphfalx15G077800, Sphfalx01G190300, Sphfalx02G056400, Sphfalx02G130400, Sphfalx03G091100, Sphfalx11G007600, Sphfalx11G007700, Sphfalx11G029900, Sphfalx11G030600, Sphfalx19G006600, Sphfalx05G028400, Sphfalx14G050300, Sphfalx15G023100, Sphfalx16G045200, Sphfalx10G082300, Sphfalx04G063400, Sphfalx04G114500, Sphfalx04G138900, Sphfalx19G057200, Sphfalx06G071400, Sphfalx14G084800, Sphfalx18G093500, Sphfalx12G084300

Identifier: PWY-5667
Synonyms: CDP-diacylglycerol biosynthesis
Pathway class: CDP-diacylglycerol Biosynthesis
Part of: phosphatidylglycerol biosynthesis II (non-plastidic)
Linked pathways: glycerone phosphate -> glycolysis I (from glucose 6-phosphate); a CDP-diacylglycerol -> cardiolipin biosynthesis I -> phosphatidylserine and phosphatidylethanolamine biosynthesis I
Evidence in the reference record: experimental

Summary (from the reference record of this pathway):
Phospholipids are important membrane components. Most of the phospholipids belong to the category of phosphoglycerides. The simplest phosphoglycerides, which are known as phosphatidates, are composed of a glycerol molecule attached to two fatty acids and one phosphate group. The carboxyl group of each fatty acid is esterified to the hydroxyl groups on carbon-1 and carbon-2 of the glycerol molecule, while the phosphate group is attached to carbon-3 by an ester link. Phosphatidates are precursors for many phosphoglycerides found in animals, plants and yeast, including a phosphatidylinositol, a phosphatidylserine, a phosphatidylethanolamine, and a cardiolipin. As part of the synthesis of these phosphoglycerides, either the phosphatidate or the modifying compound need to be activated by CTP. In some cases, the modifying compound is activated, as in the case of choline and ethanolamine, which form CDP-choline and CDP-ethanolamine, respectively. However, in the case of other compounds, such as L-serine and myo-inositol, the phosphatidate is activated first, forming a CDP-diacylglycerol, which then reacts with the modifying compound to form the phosphoglyceride. In plants, this pathway is found in the cytosol. A variant pathway, CDP-diacylglycerol biosynthesis II operates in the plastid and provides the primary source of phosphatidyl glycerol in the plastids. More information can be found in superpathway of phospholipid biosynthesis II (plants).
